A KEGG organism pathway
Organism: Corynebacterium argentoratense (Prokaryotes > Bacteria > Actinomycetota > Corynebacterium)
The steps and any description are KEGG's general ones. This genome's genes are matched to them by orthology.

[Reactions]
Cyclohexane-1-carboxylate => trans-4-Hydroxycyclohexanecarboxylate. Cyclohexane-1-carboxylate + 2 Reduced ferredoxin + Oxygen + 2 H+ <=> trans-4-Hydroxycyclohexanecarboxylate + 2 Oxidized ferredoxin + H2O (R13327, EC 1.14.15.40). Catalysed by 3-phenylpropionate/trans-cinnamate dioxygenase ferredoxin reductase component: CARG_03220.
2-Hydroxy-2,4-pentadienoate => 4-Hydroxy-2-oxopentanoate. 2-Hydroxy-2,4-pentadienoate + H2O <=> 4-Hydroxy-2-oxopentanoate (R02601, EC 4.2.1.80). Catalysed by 2-keto-4-pentenoate hydratase: CARG_03195.
4-Hydroxy-2-oxopentanoate => Acetaldehyde + Pyruvate. Acetaldehyde + Pyruvate <=> 4-Hydroxy-2-oxopentanoate (R00750, EC 4.1.3.39). Catalysed by 4-hydroxy 2-oxovalerate aldolase: CARG_03205.
Acetaldehyde <=> Acetyl-CoA. Acetaldehyde + CoA + NAD+ <=> Acetyl-CoA + NADH + H+ (R00228, EC 1.2.1.10). Catalysed by acetaldehyde dehydrogenase: CARG_03200.
Glutaryl-CoA => Crotonoyl-CoA. Glutaryl-CoA + Electron-transferring flavoprotein <=> Crotonoyl-CoA + Reduced electron-transferring flavoprotein + CO2 (R02488, EC 1.3.8.6). Catalysed by glutaryl-CoA dehydrogenase: CARG_06490, CARG_08390.
Crotonoyl-CoA => (S)-3-Hydroxybutanoyl-CoA. (S)-3-Hydroxybutanoyl-CoA <=> Crotonoyl-CoA + H2O (R03026, EC 4.2.1.17). Catalysed by enoyl-CoA hydratase: CARG_08380.
(S)-3-Hydroxybutanoyl-CoA => Acetoacetyl-CoA. (S)-3-Hydroxybutanoyl-CoA + NADP+ <=> Acetoacetyl-CoA + NADPH + H+ (R01976, EC 1.1.1.157). Catalysed by 3-hydroxybutyryl-CoA dehydrogenase: CARG_06505.
Acetoacetyl-CoA => Acetyl-CoA. 2 Acetyl-CoA <=> CoA + Acetoacetyl-CoA (R00238, EC 2.3.1.9). Catalysed by acetyl-CoA C-acetyltransferase: CARG_08375.

The pathway described above: Benzoate degradation - Corynebacterium argentoratense
KEGG pathway caz00362
Class: Metabolism > Xenobiotics biodegradation and metabolism
